AGORA2 Ruminococcus faecis ERR1022432: Pyruvate metabolism
Organism: Ruminococcus faecis ERR1022432
20 reactions and 44 genes.

1. aldehyde dehydrogenase (aminoacetaldehyde, nad[c]), EC 1.2.1.3
   Aminoacetaldehyde + H2O + NAD+ <=> Glycine + 2 H+ + NADH  (cytosol)
   Genes: ERR1022432.contigs.RAST.CDS.2675

2. acetaldehyde dehydrogenase (acetylating), EC 1.2.1.10
   Acetaldehyde + CoA + NAD+ <=> Acetyl-CoA + H+ + NADH  (cytosol)
   Genes: ERR1022432.contigs.RAST.CDS.5072 or ERR1022432.contigs.RAST.CDS.4511

3. Acetyl-CoA:carbon-dioxide ligase (ADP-forming), EC 6.4.1.2
   Acetyl-CoA + Carboxybiotin-carboxyl-carrier protein => Holocarboxylase (biotin covalent bound to Lys residue of apoC) + Malonyl-CoA  (cytosol)
   Genes: (ERR1022432.contigs.RAST.CDS.158 or ERR1022432.contigs.RAST.CDS.7154) and (ERR1022432.contigs.RAST.CDS.7154 or ERR1022432.contigs.RAST.CDS.5143 or ERR1022432.contigs.RAST.CDS.230 or ERR1022432.contigs.RAST.CDS.158)

4. Pyruvate-flavodoxin oxidoreductase (EC 1.2.7.-), EC 1.2.7.1
   Acetyl-CoA + CO2 + Reduced ferredoxin <=> CoA + Oxidized ferredoxin + H+ + Pyruvate  (cytosol)
   Genes: ERR1022432.contigs.RAST.CDS.2718 or ERR1022432.contigs.RAST.CDS.680

5. D-Lactate Dehydrogenase, EC 1.1.1.28
   D-lactate + NAD+ <=> H+ + NADH + Pyruvate  (cytosol)
   Genes: ERR1022432.contigs.RAST.CDS.1357 or ERR1022432.contigs.RAST.CDS.3081

6. pyruvate formate lyase, EC 2.3.1.54
   CoA + Pyruvate => Acetyl-CoA + Formate  (cytosol)
   Genes: (ERR1022432.contigs.RAST.CDS.7404 or ERR1022432.contigs.RAST.CDS.7552 or ERR1022432.contigs.RAST.CDS.5028 or ERR1022432.contigs.RAST.CDS.7384) or (ERR1022432.contigs.RAST.CDS.7403 or ERR1022432.contigs.RAST.CDS.7383 or ERR1022432.contigs.RAST.CDS.7550 or ERR1022432.contigs.RAST.CDS.5027)

7. phosphotransacetylase, EC 2.3.1.8
   Acetyl-CoA + phosphate <=> Acetyl phosphate + CoA  (cytosol)
   Genes: ERR1022432.contigs.RAST.CDS.5717 or ERR1022432.contigs.RAST.CDS.4217

8. acetate kinase, EC 2.7.2.1
   Acetate + ATP <=> Acetyl phosphate + ADP  (cytosol)
   Genes: ERR1022432.contigs.RAST.CDS.5718 or ERR1022432.contigs.RAST.CDS.4216

9. acylphosphatase (2), EC 3.6.1.7
   Acetyl phosphate + H2O => Acetate + H+ + phosphate  (cytosol)
   Genes: ERR1022432.contigs.RAST.CDS.7734 or ERR1022432.contigs.RAST.CDS.5510

10. alcohol dehydrogenase (glycerol), EC 1.1.1.1
   D-Glyceraldehyde + H+ + NADH <=> Glycerol + NAD+  (cytosol)
   Genes: ERR1022432.contigs.RAST.CDS.7630 or ERR1022432.contigs.RAST.CDS.6882 or ERR1022432.contigs.RAST.CDS.2674 or ERR1022432.contigs.RAST.CDS.5072 or ERR1022432.contigs.RAST.CDS.1959 or ERR1022432.contigs.RAST.CDS.1881 or ERR1022432.contigs.RAST.CDS.4511

11. alcohol dehydrogenase (butanol), EC 1.1.1.-
   butanol + NAD+ <=> Butanal + H+ + NADH  (cytosol)
   Genes: (ERR1022432.contigs.RAST.CDS.1847 or ERR1022432.contigs.RAST.CDS.4201) and unknown gene

12. L-Lactate dehydrogenase, irreversible
   2 Ferricytochrome c + L-lactate => 2 Ferrocytochrome C + 2 H+ + Pyruvate  (cytosol)
   Genes: ERR1022432.contigs.RAST.CDS.7398 or ERR1022432.contigs.RAST.CDS.2563 or ERR1022432.contigs.RAST.CDS.717

13. L-Lactate dehydrogenase (ubiquinone), EC 1.1.2.3
   L-lactate + Ubiquinone-8 => Pyruvate + Ubiquinol-8  (cytosol)
   Genes: ERR1022432.contigs.RAST.CDS.7398 or ERR1022432.contigs.RAST.CDS.717 or ERR1022432.contigs.RAST.CDS.2563

14. L-Lactate dehydrogenase (menaquinone), EC 1.1.2.3
   L-lactate + Menaquinone 8 => Menaquinol 8 + Pyruvate  (cytosol)
   Genes: ERR1022432.contigs.RAST.CDS.2563 or ERR1022432.contigs.RAST.CDS.717 or ERR1022432.contigs.RAST.CDS.7398

15. Malic Enzyme (NADP), EC 1.1.1.40
   L-malate + NADP+ => CO2 + NADPH + Pyruvate  (cytosol)
   Genes: ERR1022432.contigs.RAST.CDS.3991 or ERR1022432.contigs.RAST.CDS.3504

16. Methylglyoxal Synthase, EC 4.2.3.3
   Dihydroxyacetone phosphate => methylglyoxal + phosphate  (cytosol)
   Genes: ERR1022432.contigs.RAST.CDS.5824 or ERR1022432.contigs.RAST.CDS.2943 or ERR1022432.contigs.RAST.CDS.3388

17. Lactoylglutathione Lyase, EC 4.4.1.5
   Reduced glutathione + methylglyoxal => (R)-S-lactoylglutathionate(1-)  (cytosol)
   Genes: ERR1022432.contigs.RAST.CDS.6897 or ERR1022432.contigs.RAST.CDS.7499

18. Hydroxyacylglutathione Hydrolase, EC 3.1.2.6
   H2O + (R)-S-lactoylglutathionate(1-) => Reduced glutathione + H+ + D-lactate  (cytosol)
   Genes: ERR1022432.contigs.RAST.CDS.3182 or ERR1022432.contigs.RAST.CDS.7347

19. D-Lactate dehydrogenase irreversible, EC 1.1.2.4, 1.1.2.5
   2 Ferricytochrome c + D-lactate => 2 Ferrocytochrome C + 2 H+ + Pyruvate  (cytosol)
   Genes: ERR1022432.contigs.RAST.CDS.3081 or ERR1022432.contigs.RAST.CDS.1357

20. D-lactate dehydrogenase, EC 1.1.2.4
   D-lactate + Ubiquinone-8 => Pyruvate + Ubiquinol-8  (cytosol)
   Genes: ERR1022432.contigs.RAST.CDS.1357 or ERR1022432.contigs.RAST.CDS.3081